Pyruvate metabolism - Aerococcus urinaeequi
KEGG pathway aui00620
Organism: Aerococcus urinaeequi (Prokaryotes > Bacteria > Bacilli > Aerococcus)
Genes are placed on KEGG's reference pathway by orthology. The organism may not use every step.
Class: Metabolism > Carbohydrate metabolism

## Pyruvate oxidation, pyruvate => acetyl-CoA (module M00307, complete in this genome)
1. Pyruvate + Thiamin diphosphate => 2-(alpha-Hydroxyethyl)thiamine diphosphate. Pyruvate + Thiamin diphosphate <=> 2-(alpha-Hydroxyethyl)thiamine diphosphate + CO2 (R00014, EC 1.2.4.1). Catalysed by pyruvate dehydrogenase E1 component subunit alpha: APT62_02620; pyruvate dehydrogenase E1 component subunit beta: APT62_02625.
2. 2-(alpha-Hydroxyethyl)thiamine diphosphate + Enzyme N6-(lipoyl)lysine <=> [Dihydrolipoyllysine-residue acetyltransferase] S-acetyldihydrolipoyllysine + Thiamin diphosphate (R03270, EC 1.2.4.1). Catalysed by pyruvate dehydrogenase E1 component subunit alpha: APT62_02620; pyruvate dehydrogenase E1 component subunit beta: APT62_02625.
3. [Dihydrolipoyllysine-residue acetyltransferase] S-acetyldihydrolipoyllysine <=> Acetyl-CoA + Enzyme N6-(dihydrolipoyl)lysine. Acetyl-CoA + Enzyme N6-(dihydrolipoyl)lysine <=> CoA + [Dihydrolipoyllysine-residue acetyltransferase] S-acetyldihydrolipoyllysine (R02569, EC 2.3.1.12). Catalysed by pyruvate dehydrogenase E2 component (dihydrolipoyllysine-residue acetyltransferase): APT62_02630.
* Alternative to steps 1-3: Pyruvate => Acetyl-CoA. Pyruvate + CoA + NAD+ <=> Acetyl-CoA + CO2 + NADH + H+ (R00209, EC 1.2.1.104). Catalysed by pyruvate dehydrogenase E1 component subunit alpha: APT62_02620; pyruvate dehydrogenase E1 component subunit beta: APT62_02625; dihydrolipoyl dehydrogenase: APT62_02635; pyruvate dehydrogenase E2 component (dihydrolipoyllysine-residue acetyltransferase): APT62_02630.
4. Enzyme N6-(dihydrolipoyl)lysine <=> Enzyme N6-(lipoyl)lysine. Enzyme N6-(dihydrolipoyl)lysine + NAD+ <=> Enzyme N6-(lipoyl)lysine + NADH + H+ (R07618, EC 1.8.1.4). Catalysed by dihydrolipoyl dehydrogenase: APT62_02635.

## Phosphate acetyltransferase-acetate kinase pathway, acetyl-CoA => acetate (module M00579, complete in this genome)
1. Acetyl-CoA <=> Acetyl phosphate. Acetyl-CoA + Orthophosphate <=> CoA + Acetyl phosphate (R00230, EC 2.3.1.8). Catalysed by phosphate acetyltransferase: eutD (APT62_03830).
2. Acetyl phosphate <=> Acetate. ATP + Acetate <=> ADP + Acetyl phosphate (R00315, EC 2.7.2.1). Catalysed by acetate kinase: APT62_06045.

## Further reactions
* Phosphoenolpyruvate => Pyruvate. ATP + Pyruvate <=> ADP + Phosphoenolpyruvate (R00200, EC 2.7.1.40). Catalysed by pyruvate kinase: APT62_03320, APT62_06425.
* Pyruvate => Acetyl phosphate. Pyruvate + Orthophosphate + Oxygen <=> Acetyl phosphate + Hydrogen peroxide + CO2 (R00207, EC 1.2.3.3). Catalysed by pyruvate oxidase: APT62_06560.
* Acetyl phosphate => Acetate. Acetyl phosphate + H2O <=> Acetate + Orthophosphate (R00317, EC 3.6.1.7). Catalysed by acylphosphatase: APT62_06545.
* Acetyl-CoA + Formate <=> Pyruvate. Acetyl-CoA + Formate <=> CoA + Pyruvate (R00212, EC 2.3.1.54). Catalysed by formate C-acetyltransferase: APT62_03165.
* Acetyl-CoA => Acetoacetyl-CoA. 2 Acetyl-CoA <=> CoA + Acetoacetyl-CoA (R00238, EC 2.3.1.9). Catalysed by acetyl-CoA C-acetyltransferase: APT62_01035, APT62_04770.
* (S)-Malate <=> Pyruvate. (S)-Malate + NAD+ <=> Pyruvate + CO2 + NADH + H+ (R00214, EC 1.1.1.38). Catalysed by malate dehydrogenase (oxaloacetate-decarboxylating): APT62_07650.
* Pyruvate => Oxaloacetate. ATP + Pyruvate + HCO3- <=> ADP + Orthophosphate + Oxaloacetate (R00344, EC 6.4.1.1). Catalysed by pyruvate carboxylase: APT62_02715.
* Acetyl-CoA => Malonyl-CoA. ATP + Acetyl-CoA + HCO3- <=> ADP + Orthophosphate + Malonyl-CoA (R00742, EC 6.4.1.2). Catalysed by acetyl-CoA carboxylase, biotin carboxylase subunit: APT62_05250; acetyl-CoA carboxylase carboxyl transferase subunit alpha: APT62_05240; acetyl-CoA carboxylase carboxyl transferase subunit beta: APT62_05245; acetyl-CoA carboxylase biotin carboxyl carrier protein: APT62_05260.
* Phosphoenolpyruvate => Pyruvate. Nucleoside triphosphate + Pyruvate <=> NDP + Phosphoenolpyruvate (R02320, EC 2.7.1.40). Catalysed by pyruvate kinase: APT62_03320, APT62_06425.
* (S)-Lactate <=> Pyruvate. (S)-Lactate + NAD+ <=> Pyruvate + NADH + H+ (R00703, EC 1.1.1.27). Catalysed by L-lactate dehydrogenase: APT62_00330, APT62_08400.
* Acetaldehyde <=> Acetyl-CoA. Acetaldehyde + CoA + NAD+ <=> Acetyl-CoA + NADH + H+ (R00228, EC 1.2.1.10). Catalysed by acetaldehyde dehydrogenase / alcohol dehydrogenase: APT62_03175.
* Acetaldehyde <=> Acetate. Acetaldehyde + NAD+ + H2O <=> Acetate + NADH + H+ (R00710, EC 1.2.1.3). Catalysed by aldehyde dehydrogenase (NAD+): APT62_03390.
* Ethanol <=> Acetaldehyde. Ethanol + NAD+ <=> Acetaldehyde + NADH + H+ (R00754, EC 1.1.1.1). Catalysed by S-(hydroxymethyl)glutathione dehydrogenase / alcohol dehydrogenase: APT62_01330; acetaldehyde dehydrogenase / alcohol dehydrogenase: APT62_03175.
* (R)-S-Lactoylglutathione => (R)-Lactate. (R)-S-Lactoylglutathione + H2O <=> Glutathione + (R)-Lactate (R01736, EC 3.1.2.6). Catalysed by hydroxyacylglutathione hydrolase: APT62_02085, APT62_08540.
* (R)-S-Lactoylglutathione <=> Methylglyoxal. (R)-S-Lactoylglutathione <=> Glutathione + Methylglyoxal (R02530, EC 4.4.1.5). Catalysed by lactoylglutathione lyase: APT62_00045, APT62_01730, APT62_04480.

## Modules complete in this genome
* Phosphate acetyltransferase-acetate kinase pathway, acetyl-CoA => acetate (M00579)
* Pyruvate oxidation, pyruvate => acetyl-CoA (M00307)
